Organism: Danio rerio

Inferred computationally, by protein orthology, from the curated human pathway; names of forms and residue numbers follow that pathway's proteins.

Steps in order:

Step 1. CSNK2-mediated phosphorylation of DVL
DVL + ATP → p-DVL + ADP
Takes place in: cytosol
Enzyme or catalyst: Casein kinase II, protein serine/threonine kinase activity (EC 2.7.11.-)
Where:
  DVL = any of DVL2, dvl3b
  p-DVL = any of p-DVL2, phospho-dvl3b {phosphorylated residue}
  p-DVL2: with phosphorylated residue
  Casein kinase II = complex of 2 CSNK2(A1:A1/A1:A2/A2:A2), 2 CSNK2B
  CSNK2(A1:A1/A1:A2/A2:A2) = any of CSNK2A1 dimer, CSNK2A2 dimer, CSNK2A1:CSNK2A2
  CSNK2A1 dimer = complex of 2 A0A0R4IE41
  CSNK2A2 dimer = complex of 2 CSNK2A2 (csnk2a2b)
  CSNK2A1:CSNK2A2 = complex of CSNK2A2 (csnk2a2b), A0A0R4IE41
Evidence (PubMed): 10698942, 7744250, 9192851, 21285348, 9214626
Followed by: step 2

Step 2. WNT signaling stimulates CSNK1-dependent phosphorylation of DVL
p-DVL + ATP → pp-DVL + ADP
Takes place in: cytosol
Enzyme or catalyst: CSNK1E, protein serine/threonine kinase activity (EC 2.7.11.-)
Where:
  pp-DVL = any of phospho-dvl2, phospho-dvl3b {2 x phosphorylated residue}
  phospho-dvl2: with 2 x phosphorylated residue
Evidence (PubMed): 16965538, 11425858, 10535959, 21285348, 11818547, 12556519, 10517632

Members (6): A0A0R4IE41, csnk1e, csnk2a2b, csnk2b, dvl2, dvl3b

These steps make up the pathway: WNT mediated activation of DVL
Reactome R-DRE-201688

Parent pathway: TCF dependent signaling in response to WNT

Evidence (PubMed): 18093802, 14636582, 20006983, 11433294, 11336703, 15459103, 9214626, 18772438, 22017973, 19561074, 10990458, 15935773, 17529994